Organism: Manihot esculenta
Source: MapMan bin assignment (MapMan store resource 540)

Genes assigned to this bin (1):
- LOC110616262 (SWR1-complex protein 4)

MapMan bin: Chromatin organisation > nucleosome remodeling > SWR1 chromatin remodeling complex > SWR1/NuA4-complexes shared module > recruitment factor component SWC4
Identifier: 12.4.4.7.3
Parent bin: Chromatin organisation > nucleosome remodeling > SWR1 chromatin remodeling complex > SWR1/NuA4-complexes shared module
